Organism: Amborella trichopoda
Source: MapMan bin assignment (PLAZA 5.0)

Genes assigned to this bin (1):
- ATR0564G197

MapMan bin: Protein biosynthesis > ribosome biogenesis > small ribosomal subunit (SSU) > SSU processome > pre-40S ribosomal subunit nuclear assembly > UtpB module > assembly factor (UTP18)
Identifier: 17.1.3.2.1.3.1
Parent bin: Protein biosynthesis > ribosome biogenesis > small ribosomal subunit (SSU) > SSU processome > pre-40S ribosomal subunit nuclear assembly > UtpB module
